Pathway: Selenocompound metabolism - Streptomyces anulatus
KEGG pathway sanl00450
Organism: Streptomyces anulatus (Prokaryotes > Bacteria > Actinomycetota > Streptomyces)
The steps and any description are KEGG's general ones. This genome's genes are matched to them by orthology.
Only part of this genome's gene assignments is listed here.
Class: Metabolism > Metabolism of other amino acids

Reactions:
* L-Selenocysteine => L-Alanine + Hydrogen selenide. L-Selenocysteine + Reduced acceptor <=> Hydrogen selenide + L-Alanine + Acceptor (R03599, EC 4.4.1.16). Catalysed by cysteine desulfurase / selenocysteine lyase: KZO11_07055, KZO11_29430.
* Selenate => Adenylyl selenate. ATP + Selenate <=> Diphosphate + Adenylyl selenate (R04929, EC 2.7.7.4). Catalysed by sulfate adenylyltransferase subunit 1: KZO11_30355; sulfate adenylyltransferase subunit 2: cysD (KZO11_30360).
* Se-Methyl-L-selenocysteine => Methaneselenol. Se-Methyl-L-selenocysteine + H2O <=> Pyruvate + Ammonia + Methaneselenol (R09366, EC 4.4.1.1). Catalysed by cystathionine gamma-lyase: KZO11_17900.
* L-Selenocysteine => L-Selenocystathionine. O-Phosphorylhomoserine + L-Selenocysteine <=> L-Selenocystathionine + Orthophosphate (R04944, EC 2.5.1.48). Catalysed by cystathionine gamma-synthase: KZO11_23890.
* L-Selenocystathionine => Selenohomocysteine. L-Selenocystathionine + H2O <=> Selenohomocysteine + Ammonia + Pyruvate (R04941, EC 4.4.1.13). Catalysed by cysteine-S-conjugate beta-lyase: KZO11_19235.
* Selenohomocysteine => L-Selenomethionine. Selenohomocysteine + 5-Methyltetrahydropteroyltri-L-glutamate <=> L-Selenomethionine + Tetrahydropteroyltri-L-glutamate (R09365, EC 2.1.1.13, 2.1.1.14). Catalysed by 5-methyltetrahydrofolate--homocysteine methyltransferase: metH (KZO11_05700); 5-methyltetrahydropteroyltriglutamate--homocysteine methyltransferase: metE (KZO11_31330).
* L-Selenomethionine => Methaneselenol. L-Selenomethionine + H2O <=> Methaneselenol + Ammonia + 2-Oxobutanoate (R04770, EC 4.4.1.1, 4.4.1.11). Catalysed by cystathionine gamma-lyase: KZO11_17900; methionine-gamma-lyase: KZO11_03805.
* L-Selenomethionine => Selenomethionyl-tRNA(Met). ATP + L-Selenomethionine + tRNA(Met) <=> AMP + Diphosphate + Selenomethionyl-tRNA(Met) (R04773, EC 6.1.1.10). Catalysed by methionyl-tRNA synthetase: metG (KZO11_18570), metG (KZO11_20015).
* L-Selenocysteine => L-Selenocystathionine. O-Succinyl-L-homoserine + L-Selenocysteine <=> L-Selenocystathionine + Succinate (R04946, EC 2.5.1.48). Catalysed by cystathionine gamma-synthase: KZO11_23890.
* Selenite => Hydrogen selenide. Hydrogen selenide + 3 NADP+ + 3 H2O <=> Selenite + 3 NADPH + 5 H+ (R03596, EC 1.8.1.9). Catalysed by thioredoxin reductase (NADPH): trxB (KZO11_18060).
* Methylselenic acid => Methaneselenol. 2 NADPH + 2 H+ + Methylselenic acid <=> 2 NADP+ + 2 H2O + Methaneselenol (R09372, EC 1.8.1.9). Catalysed by thioredoxin reductase (NADPH): trxB.
